Organism: Oryza sativa aus subgroup

Inferred computationally, by protein orthology, from the curated rice pathway; names of forms and residue numbers follow that pathway's proteins.

Steps (the source gives no order):

(1) MSP1-TPD1A complex formation
Inputs: Os01t0917500-01 + Os12t0464600-00
Outputs: MSP1-TPD1A receptor complex
Takes place in: plasma membrane
Where:
  MSP1-TPD1A receptor complex = complex of Os01t0917500-01, Os12t0464600-00

(2) Localization of CP1
Outputs: Homologues of CP1
Takes place in: extracellular region
Where:
  Homologues of CP1 = any of Os11t0255300-01, Os08t0556900-01

(3) Localization of DPW
Outputs: Homologues of DPW
Takes place in: plastid
Where:
  Homologues of DPW = any of Os08t0557800-01, Os03t0167600-01, Os07t0489100-00

Members (7): Os01t0917500-01, Os03t0167600-01, Os07t0489100-00, Os08t0556900-01, Os08t0557800-01, Os11t0255300-01, Os12t0464600-00

Name of the pathway: Anther and pollen development
Plant Reactome R-OKA-8986768; GO: anther development (GO:0048653)

Part of: Reproductive structure development